PpGpp biosynthesis in Agitococcus lubricus

Class: Purine metabolism. Proteins placed by automatic annotation (unreviewed entries).

Sub-pathway: ppGpp from GDP
Step 1 of 1: guanosine-3',5'-bis(diphosphate) 3'-diphosphatase (EC 3.1.7.2). Genes: C8N29_10199 (A0A2T5J331)
  guanosine 3',5'-bis(diphosphate) + H2O = GDP + diphosphate + H(+) [RHEA:14253]
